ecMitoYeast (mitoYeast-GEM): Reactions with no subsystem (part 7 of 33)
Organism: Saccharomyces cerevisiae S288C
4698 reactions and 1182 genes.

reaction | equation | compartment | EC | gene rule | PMID
holo_prot_P13188 translocation | 30.24 ATP [mitochondrion] + 30.24 H2O [mitochondrion] + 6.3 PMF [mitochondrial intermembrane space] + holo_prot_P13188 [cytoplasm] + 0.0047081 holo_prot_P10507 [mitochondrion] + 0.0047081 holo_prot_P11914 [mitochondrion] + 0.0119136 holo_prot_P0CS90 [mitochondrion] + 0.0238272 holo_prot_P38523 [mitochondrion] + 0.0119136 holo_prot_P42949 [mitochondrion] + 0.0119136 holo_prot_Q01852 [mitochondrion] + 0.0119136 holo_prot_Q07914 [mitochondrion] + 0.0119136 holo_prot_P32897 [mitochondrial membrane] + 0.0119136 holo_prot_P39515 [mitochondrial membrane] + 0.0119136 holo_prot_P53220 [mitochondrial membrane] + 0.0119136 holo_prot_Q02776 [mitochondrial membrane] + 0.00497222 holo_prot_P07213 [mitochondrial outer membrane] + 0.00994444 holo_prot_P23644 [mitochondrial outer membrane] + 0.00994444 holo_prot_P33448 [mitochondrial outer membrane] + 0.00497222 holo_prot_P35180 [mitochondrial outer membrane] + 0.00994444 holo_prot_P49334 [mitochondrial outer membrane] + 0.00994444 holo_prot_P53507 [mitochondrial outer membrane] + 0.00994444 holo_prot_P80967 [mitochondrial outer membrane] → 30.24 ADP [mitochondrion] + 30.24 H+ [mitochondrion] + 30.24 phosphate [mitochondrion] + 6.3 PMF [mitochondrion] + prot_presequence [mitochondrion] + holo_prot_P13188 [mitochondrion] | several | - | TOM5 [YPR133W-A] and TOM6 [YOR045W] and TOM7 [YNL070W] and TOM20 [YGR082W] and TOM22 [YNL131W] and TOM40 [YMR203W] and TOM70 [YNL121C] and TIM17 [YJL143W] and TIM21 [YGR033C] and TIM23 [YNR017W] and TIM50 [YPL063W] and TIM44 [YIL022W] and PAM16 [YJL104W] and PAM18 [YLR008C] and SSC1 [YJR045C] and MGE1 [YOR232W] and MAS1 [YLR163C] and MAS2 [YHR024C] and GLN4 [YOR168W] | -
holo_prot_P15179 translocation | 25.68 ATP [mitochondrion] + 25.68 H2O [mitochondrion] + 9 PMF [mitochondrial intermembrane space] + holo_prot_P15179 [cytoplasm] + 0.0047081 holo_prot_P40051 [mitochondrion] + 0.0047081 holo_prot_P10507 [mitochondrion] + 0.0047081 holo_prot_P11914 [mitochondrion] + 0.0119136 holo_prot_P0CS90 [mitochondrion] + 0.0238272 holo_prot_P38523 [mitochondrion] + 0.0119136 holo_prot_P42949 [mitochondrion] + 0.0119136 holo_prot_Q01852 [mitochondrion] + 0.0119136 holo_prot_Q07914 [mitochondrion] + 0.0119136 holo_prot_P32897 [mitochondrial membrane] + 0.0119136 holo_prot_P39515 [mitochondrial membrane] + 0.0119136 holo_prot_P53220 [mitochondrial membrane] + 0.0119136 holo_prot_Q02776 [mitochondrial membrane] + 0.00497222 holo_prot_P07213 [mitochondrial outer membrane] + 0.00994444 holo_prot_P23644 [mitochondrial outer membrane] + 0.00994444 holo_prot_P33448 [mitochondrial outer membrane] + 0.00497222 holo_prot_P35180 [mitochondrial outer membrane] + 0.00994444 holo_prot_P49334 [mitochondrial outer membrane] + 0.00994444 holo_prot_P53507 [mitochondrial outer membrane] + 0.00994444 holo_prot_P80967 [mitochondrial outer membrane] → 25.68 ADP [mitochondrion] + 25.68 H+ [mitochondrion] + 25.68 phosphate [mitochondrion] + 9 PMF [mitochondrion] + prot_presequence [mitochondrion] + holo_prot_P15179 [mitochondrion] | several | - | TOM5 [YPR133W-A] and TOM6 [YOR045W] and TOM7 [YNL070W] and TOM20 [YGR082W] and TOM22 [YNL131W] and TOM40 [YMR203W] and TOM70 [YNL121C] and TIM17 [YJL143W] and TIM21 [YGR033C] and TIM23 [YNR017W] and TIM50 [YPL063W] and TIM44 [YIL022W] and PAM16 [YJL104W] and PAM18 [YLR008C] and SSC1 [YJR045C] and MGE1 [YOR232W] and MAS1 [YLR163C] and MAS2 [YHR024C] and ICP55 [YER078C] and MSD1 [YPL104W] | -
holo_prot_P16387 translocation | 15.52 ATP [mitochondrion] + 15.52 H2O [mitochondrion] + 2.7 PMF [mitochondrial intermembrane space] + holo_prot_P16387 [cytoplasm] + 0.0047081 holo_prot_P10507 [mitochondrion] + 0.0047081 holo_prot_P11914 [mitochondrion] + 0.0119136 holo_prot_P0CS90 [mitochondrion] + 0.0238272 holo_prot_P38523 [mitochondrion] + 0.0119136 holo_prot_P42949 [mitochondrion] + 0.0119136 holo_prot_Q01852 [mitochondrion] + 0.0119136 holo_prot_Q07914 [mitochondrion] + 0.0119136 holo_prot_P32897 [mitochondrial membrane] + 0.0119136 holo_prot_P39515 [mitochondrial membrane] + 0.0119136 holo_prot_P53220 [mitochondrial membrane] + 0.0119136 holo_prot_Q02776 [mitochondrial membrane] + 0.00497222 holo_prot_P07213 [mitochondrial outer membrane] + 0.00994444 holo_prot_P23644 [mitochondrial outer membrane] + 0.00994444 holo_prot_P33448 [mitochondrial outer membrane] + 0.00497222 holo_prot_P35180 [mitochondrial outer membrane] + 0.00994444 holo_prot_P49334 [mitochondrial outer membrane] + 0.00994444 holo_prot_P53507 [mitochondrial outer membrane] + 0.00994444 holo_prot_P80967 [mitochondrial outer membrane] → 15.52 ADP [mitochondrion] + 15.52 H+ [mitochondrion] + 15.52 phosphate [mitochondrion] + 2.7 PMF [mitochondrion] + prot_presequence [mitochondrion] + holo_prot_P16387 [mitochondrion] | several | - | TOM5 [YPR133W-A] and TOM6 [YOR045W] and TOM7 [YNL070W] and TOM20 [YGR082W] and TOM22 [YNL131W] and TOM40 [YMR203W] and TOM70 [YNL121C] and TIM17 [YJL143W] and TIM21 [YGR033C] and TIM23 [YNR017W] and TIM50 [YPL063W] and TIM44 [YIL022W] and PAM16 [YJL104W] and PAM18 [YLR008C] and SSC1 [YJR045C] and MGE1 [YOR232W] and MAS1 [YLR163C] and MAS2 [YHR024C] and PDA1 [YER178W] | -
holo_prot_P16451 translocation | 15.68 ATP [mitochondrion] + 15.68 H2O [mitochondrion] + 5.4 PMF [mitochondrial intermembrane space] + holo_prot_P16451 [cytoplasm] + 0.0047081 holo_prot_P40051 [mitochondrion] + 0.0047081 holo_prot_P10507 [mitochondrion] + 0.0047081 holo_prot_P11914 [mitochondrion] + 0.0119136 holo_prot_P0CS90 [mitochondrion] + 0.0238272 holo_prot_P38523 [mitochondrion] + 0.0119136 holo_prot_P42949 [mitochondrion] + 0.0119136 holo_prot_Q01852 [mitochondrion] + 0.0119136 holo_prot_Q07914 [mitochondrion] + 0.0119136 holo_prot_P32897 [mitochondrial membrane] + 0.0119136 holo_prot_P39515 [mitochondrial membrane] + 0.0119136 holo_prot_P53220 [mitochondrial membrane] + 0.0119136 holo_prot_Q02776 [mitochondrial membrane] + 0.00497222 holo_prot_P07213 [mitochondrial outer membrane] + 0.00994444 holo_prot_P23644 [mitochondrial outer membrane] + 0.00994444 holo_prot_P33448 [mitochondrial outer membrane] + 0.00497222 holo_prot_P35180 [mitochondrial outer membrane] + 0.00994444 holo_prot_P49334 [mitochondrial outer membrane] + 0.00994444 holo_prot_P53507 [mitochondrial outer membrane] + 0.00994444 holo_prot_P80967 [mitochondrial outer membrane] → 15.68 ADP [mitochondrion] + 15.68 H+ [mitochondrion] + 15.68 phosphate [mitochondrion] + 5.4 PMF [mitochondrion] + prot_presequence [mitochondrion] + holo_prot_P16451 [mitochondrion] | several | - | TOM5 [YPR133W-A] and TOM6 [YOR045W] and TOM7 [YNL070W] and TOM20 [YGR082W] and TOM22 [YNL131W] and TOM40 [YMR203W] and TOM70 [YNL121C] and TIM17 [YJL143W] and TIM21 [YGR033C] and TIM23 [YNR017W] and TIM50 [YPL063W] and TIM44 [YIL022W] and PAM16 [YJL104W] and PAM18 [YLR008C] and SSC1 [YJR045C] and MGE1 [YOR232W] and MAS1 [YLR163C] and MAS2 [YHR024C] and ICP55 [YER078C] and PDX1 [YGR193C] | -
holo_prot_P16622 translocation | 14.48 ATP [mitochondrion] + 14.48 H2O [mitochondrion] + 7.2 PMF [mitochondrial intermembrane space] + holo_prot_P16622 [cytoplasm] + 0.0047081 holo_prot_P10507 [mitochondrion] + 0.0047081 holo_prot_P11914 [mitochondrion] + 0.0047081 holo_prot_P35999 [mitochondrion] + 0.0119136 holo_prot_P0CS90 [mitochondrion] + 0.0238272 holo_prot_P38523 [mitochondrion] + 0.0119136 holo_prot_P42949 [mitochondrion] + 0.0119136 holo_prot_Q01852 [mitochondrion] + 0.0119136 holo_prot_Q07914 [mitochondrion] + 0.0119136 holo_prot_P32897 [mitochondrial membrane] + 0.0119136 holo_prot_P39515 [mitochondrial membrane] + 0.0119136 holo_prot_P53220 [mitochondrial membrane] + 0.0119136 holo_prot_Q02776 [mitochondrial membrane] + 0.00497222 holo_prot_P07213 [mitochondrial outer membrane] + 0.00994444 holo_prot_P23644 [mitochondrial outer membrane] + 0.00994444 holo_prot_P33448 [mitochondrial outer membrane] + 0.00497222 holo_prot_P35180 [mitochondrial outer membrane] + 0.00994444 holo_prot_P49334 [mitochondrial outer membrane] + 0.00994444 holo_prot_P53507 [mitochondrial outer membrane] + 0.00994444 holo_prot_P80967 [mitochondrial outer membrane] → 14.48 ADP [mitochondrion] + 14.48 H+ [mitochondrion] + 14.48 phosphate [mitochondrion] + 7.2 PMF [mitochondrion] + prot_presequence [mitochondrion] + holo_prot_P16622 [mitochondrion] | several | - | TOM5 [YPR133W-A] and TOM6 [YOR045W] and TOM7 [YNL070W] and TOM20 [YGR082W] and TOM22 [YNL131W] and TOM40 [YMR203W] and TOM70 [YNL121C] and TIM17 [YJL143W] and TIM21 [YGR033C] and TIM23 [YNR017W] and TIM50 [YPL063W] and TIM44 [YIL022W] and PAM16 [YJL104W] and PAM18 [YLR008C] and SSC1 [YJR045C] and MGE1 [YOR232W] and MAS1 [YLR163C] and MAS2 [YHR024C] and OCT1 [YKL134C] and HEM15 [YOR176W] | -
holo_prot_P17505 translocation | 12.68 ATP [mitochondrion] + 12.68 H2O [mitochondrion] + 1.8 PMF [mitochondrial intermembrane space] + holo_prot_P17505 [cytoplasm] + 0.0047081 holo_prot_P10507 [mitochondrion] + 0.0047081 holo_prot_P11914 [mitochondrion] + 0.0047081 holo_prot_P35999 [mitochondrion] + 0.0119136 holo_prot_P0CS90 [mitochondrion] + 0.0238272 holo_prot_P38523 [mitochondrion] + 0.0119136 holo_prot_P42949 [mitochondrion] + 0.0119136 holo_prot_Q01852 [mitochondrion] + 0.0119136 holo_prot_Q07914 [mitochondrion] + 0.0119136 holo_prot_P32897 [mitochondrial membrane] + 0.0119136 holo_prot_P39515 [mitochondrial membrane] + 0.0119136 holo_prot_P53220 [mitochondrial membrane] + 0.0119136 holo_prot_Q02776 [mitochondrial membrane] + 0.00497222 holo_prot_P07213 [mitochondrial outer membrane] + 0.00994444 holo_prot_P23644 [mitochondrial outer membrane] + 0.00994444 holo_prot_P33448 [mitochondrial outer membrane] + 0.00497222 holo_prot_P35180 [mitochondrial outer membrane] + 0.00994444 holo_prot_P49334 [mitochondrial outer membrane] + 0.00994444 holo_prot_P53507 [mitochondrial outer membrane] + 0.00994444 holo_prot_P80967 [mitochondrial outer membrane] → 12.68 ADP [mitochondrion] + 12.68 H+ [mitochondrion] + 12.68 phosphate [mitochondrion] + 1.8 PMF [mitochondrion] + prot_presequence [mitochondrion] + holo_prot_P17505 [mitochondrion] | several | - | TOM5 [YPR133W-A] and TOM6 [YOR045W] and TOM7 [YNL070W] and TOM20 [YGR082W] and TOM22 [YNL131W] and TOM40 [YMR203W] and TOM70 [YNL121C] and TIM17 [YJL143W] and TIM21 [YGR033C] and TIM23 [YNR017W] and TIM50 [YPL063W] and TIM44 [YIL022W] and PAM16 [YJL104W] and PAM18 [YLR008C] and SSC1 [YJR045C] and MGE1 [YOR232W] and MAS1 [YLR163C] and MAS2 [YHR024C] and OCT1 [YKL134C] and MDH1 [YKL085W] | -
holo_prot_P17695 translocation | 4.52 ATP [mitochondrion] + 4.52 H2O [mitochondrion] + holo_prot_P17695 [cytoplasm] + 0.0047081 holo_prot_P40051 [mitochondrion] + 0.0047081 holo_prot_P10507 [mitochondrion] + 0.0047081 holo_prot_P11914 [mitochondrion] + 0.0119136 holo_prot_P0CS90 [mitochondrion] + 0.0238272 holo_prot_P38523 [mitochondrion] + 0.0119136 holo_prot_P42949 [mitochondrion] + 0.0119136 holo_prot_Q01852 [mitochondrion] + 0.0119136 holo_prot_Q07914 [mitochondrion] + 0.0119136 holo_prot_P32897 [mitochondrial membrane] + 0.0119136 holo_prot_P39515 [mitochondrial membrane] + 0.0119136 holo_prot_P53220 [mitochondrial membrane] + 0.0119136 holo_prot_Q02776 [mitochondrial membrane] + 0.00497222 holo_prot_P07213 [mitochondrial outer membrane] + 0.00994444 holo_prot_P23644 [mitochondrial outer membrane] + 0.00994444 holo_prot_P33448 [mitochondrial outer membrane] + 0.00497222 holo_prot_P35180 [mitochondrial outer membrane] + 0.00994444 holo_prot_P49334 [mitochondrial outer membrane] + 0.00994444 holo_prot_P53507 [mitochondrial outer membrane] + 0.00994444 holo_prot_P80967 [mitochondrial outer membrane] → 4.52 ADP [mitochondrion] + 4.52 H+ [mitochondrion] + 4.52 phosphate [mitochondrion] + prot_presequence [mitochondrion] + holo_prot_P17695 [mitochondrion] | several | - | TOM5 [YPR133W-A] and TOM6 [YOR045W] and TOM7 [YNL070W] and TOM20 [YGR082W] and TOM22 [YNL131W] and TOM40 [YMR203W] and TOM70 [YNL121C] and TIM17 [YJL143W] and TIM21 [YGR033C] and TIM23 [YNR017W] and TIM50 [YPL063W] and TIM44 [YIL022W] and PAM16 [YJL104W] and PAM18 [YLR008C] and SSC1 [YJR045C] and MGE1 [YOR232W] and MAS1 [YLR163C] and MAS2 [YHR024C] and ICP55 [YER078C] and GRX2 [YDR513W] | -
holo_prot_P18496 translocation | 10.84 ATP [mitochondrion] + 10.84 H2O [mitochondrion] + 11.7 PMF [mitochondrial intermembrane space] + holo_prot_P18496 [cytoplasm] + 0.0047081 holo_prot_P10507 [mitochondrion] + 0.0047081 holo_prot_P11914 [mitochondrion] + 0.0119136 holo_prot_P0CS90 [mitochondrion] + 0.0238272 holo_prot_P38523 [mitochondrion] + 0.0119136 holo_prot_P42949 [mitochondrion] + 0.0119136 holo_prot_Q01852 [mitochondrion] + 0.0119136 holo_prot_Q07914 [mitochondrion] + 0.0119136 holo_prot_P32897 [mitochondrial membrane] + 0.0119136 holo_prot_P39515 [mitochondrial membrane] + 0.0119136 holo_prot_P53220 [mitochondrial membrane] + 0.0119136 holo_prot_Q02776 [mitochondrial membrane] + 0.00497222 holo_prot_P07213 [mitochondrial outer membrane] + 0.00994444 holo_prot_P23644 [mitochondrial outer membrane] + 0.00994444 holo_prot_P33448 [mitochondrial outer membrane] + 0.00497222 holo_prot_P35180 [mitochondrial outer membrane] + 0.00994444 holo_prot_P49334 [mitochondrial outer membrane] + 0.00994444 holo_prot_P53507 [mitochondrial outer membrane] + 0.00994444 holo_prot_P80967 [mitochondrial outer membrane] → 10.84 ADP [mitochondrion] + 10.84 H+ [mitochondrion] + 10.84 phosphate [mitochondrion] + 11.7 PMF [mitochondrion] + prot_presequence [mitochondrion] + holo_prot_P18496 [mitochondrial membrane] | several | - | TOM5 [YPR133W-A] and TOM6 [YOR045W] and TOM7 [YNL070W] and TOM20 [YGR082W] and TOM22 [YNL131W] and TOM40 [YMR203W] and TOM70 [YNL121C] and TIM17 [YJL143W] and TIM21 [YGR033C] and TIM23 [YNR017W] and TIM50 [YPL063W] and TIM44 [YIL022W] and PAM16 [YJL104W] and PAM18 [YLR008C] and SSC1 [YJR045C] and MGE1 [YOR232W] and MAS1 [YLR163C] and MAS2 [YHR024C] and ATP10 [YLR393W] | -
holo_prot_P18544 translocation | 16.36 ATP [mitochondrion] + 16.36 H2O [mitochondrion] + holo_prot_P18544 [cytoplasm] + 0.0047081 holo_prot_P10507 [mitochondrion] + 0.0047081 holo_prot_P11914 [mitochondrion] + 0.0119136 holo_prot_P0CS90 [mitochondrion] + 0.0238272 holo_prot_P38523 [mitochondrion] + 0.0119136 holo_prot_P42949 [mitochondrion] + 0.0119136 holo_prot_Q01852 [mitochondrion] + 0.0119136 holo_prot_Q07914 [mitochondrion] + 0.0119136 holo_prot_P32897 [mitochondrial membrane] + 0.0119136 holo_prot_P39515 [mitochondrial membrane] + 0.0119136 holo_prot_P53220 [mitochondrial membrane] + 0.0119136 holo_prot_Q02776 [mitochondrial membrane] + 0.00497222 holo_prot_P07213 [mitochondrial outer membrane] + 0.00994444 holo_prot_P23644 [mitochondrial outer membrane] + 0.00994444 holo_prot_P33448 [mitochondrial outer membrane] + 0.00497222 holo_prot_P35180 [mitochondrial outer membrane] + 0.00994444 holo_prot_P49334 [mitochondrial outer membrane] + 0.00994444 holo_prot_P53507 [mitochondrial outer membrane] + 0.00994444 holo_prot_P80967 [mitochondrial outer membrane] → 16.36 ADP [mitochondrion] + 16.36 H+ [mitochondrion] + 16.36 phosphate [mitochondrion] + prot_presequence [mitochondrion] + holo_prot_P18544 [mitochondrion] | several | - | TOM5 [YPR133W-A] and TOM6 [YOR045W] and TOM7 [YNL070W] and TOM20 [YGR082W] and TOM22 [YNL131W] and TOM40 [YMR203W] and TOM70 [YNL121C] and TIM17 [YJL143W] and TIM21 [YGR033C] and TIM23 [YNR017W] and TIM50 [YPL063W] and TIM44 [YIL022W] and PAM16 [YJL104W] and PAM18 [YLR008C] and SSC1 [YJR045C] and MGE1 [YOR232W] and MAS1 [YLR163C] and MAS2 [YHR024C] and ARG8 [YOL140W] | -
holo_prot_P18900 translocation | 18.08 ATP [mitochondrion] + 18.08 H2O [mitochondrion] + 6.3 PMF [mitochondrial intermembrane space] + holo_prot_P18900 [cytoplasm] + 0.0047081 holo_prot_P10507 [mitochondrion] + 0.0047081 holo_prot_P11914 [mitochondrion] + 0.0119136 holo_prot_P0CS90 [mitochondrion] + 0.0238272 holo_prot_P38523 [mitochondrion] + 0.0119136 holo_prot_P42949 [mitochondrion] + 0.0119136 holo_prot_Q01852 [mitochondrion] + 0.0119136 holo_prot_Q07914 [mitochondrion] + 0.0119136 holo_prot_P32897 [mitochondrial membrane] + 0.0119136 holo_prot_P39515 [mitochondrial membrane] + 0.0119136 holo_prot_P53220 [mitochondrial membrane] + 0.0119136 holo_prot_Q02776 [mitochondrial membrane] + 0.00497222 holo_prot_P07213 [mitochondrial outer membrane] + 0.00994444 holo_prot_P23644 [mitochondrial outer membrane] + 0.00994444 holo_prot_P33448 [mitochondrial outer membrane] + 0.00497222 holo_prot_P35180 [mitochondrial outer membrane] + 0.00994444 holo_prot_P49334 [mitochondrial outer membrane] + 0.00994444 holo_prot_P53507 [mitochondrial outer membrane] + 0.00994444 holo_prot_P80967 [mitochondrial outer membrane] → 18.08 ADP [mitochondrion] + 18.08 H+ [mitochondrion] + 18.08 phosphate [mitochondrion] + 6.3 PMF [mitochondrion] + prot_presequence [mitochondrion] + holo_prot_P18900 [mitochondrion] | several | - | TOM5 [YPR133W-A] and TOM6 [YOR045W] and TOM7 [YNL070W] and TOM20 [YGR082W] and TOM22 [YNL131W] and TOM40 [YMR203W] and TOM70 [YNL121C] and TIM17 [YJL143W] and TIM21 [YGR033C] and TIM23 [YNR017W] and TIM50 [YPL063W] and TIM44 [YIL022W] and PAM16 [YJL104W] and PAM18 [YLR008C] and SSC1 [YJR045C] and MGE1 [YOR232W] and MAS1 [YLR163C] and MAS2 [YHR024C] and COQ1 [YBR003W] | -
apo_prot_P19262 translocation | 17.24 ATP [mitochondrion] + 17.24 H2O [mitochondrion] + 4.5 PMF [mitochondrial intermembrane space] + apo_prot_P19262 [cytoplasm] + 0.0047081 holo_prot_P10507 [mitochondrion] + 0.0047081 holo_prot_P11914 [mitochondrion] + 0.0119136 holo_prot_P0CS90 [mitochondrion] + 0.0238272 holo_prot_P38523 [mitochondrion] + 0.0119136 holo_prot_P42949 [mitochondrion] + 0.0119136 holo_prot_Q01852 [mitochondrion] + 0.0119136 holo_prot_Q07914 [mitochondrion] + 0.0119136 holo_prot_P32897 [mitochondrial membrane] + 0.0119136 holo_prot_P39515 [mitochondrial membrane] + 0.0119136 holo_prot_P53220 [mitochondrial membrane] + 0.0119136 holo_prot_Q02776 [mitochondrial membrane] + 0.00497222 holo_prot_P07213 [mitochondrial outer membrane] + 0.00994444 holo_prot_P23644 [mitochondrial outer membrane] + 0.00994444 holo_prot_P33448 [mitochondrial outer membrane] + 0.00497222 holo_prot_P35180 [mitochondrial outer membrane] + 0.00994444 holo_prot_P49334 [mitochondrial outer membrane] + 0.00994444 holo_prot_P53507 [mitochondrial outer membrane] + 0.00994444 holo_prot_P80967 [mitochondrial outer membrane] → 17.24 ADP [mitochondrion] + 17.24 H+ [mitochondrion] + 17.24 phosphate [mitochondrion] + 4.5 PMF [mitochondrion] + apo_prot_P19262 [mitochondrion] + prot_presequence [mitochondrion] | several | - | TOM5 [YPR133W-A] and TOM6 [YOR045W] and TOM7 [YNL070W] and TOM20 [YGR082W] and TOM22 [YNL131W] and TOM40 [YMR203W] and TOM70 [YNL121C] and TIM17 [YJL143W] and TIM21 [YGR033C] and TIM23 [YNR017W] and TIM50 [YPL063W] and TIM44 [YIL022W] and PAM16 [YJL104W] and PAM18 [YLR008C] and SSC1 [YJR045C] and MGE1 [YOR232W] and MAS1 [YLR163C] and MAS2 [YHR024C] and KGD2 [YDR148C] | -
apo_prot_P19414 translocation | 30.48 ATP [mitochondrion] + 30.48 H2O [mitochondrion] + 2.7 PMF [mitochondrial intermembrane space] + apo_prot_P19414 [cytoplasm] + 0.0047081 holo_prot_P40051 [mitochondrion] + 0.0047081 holo_prot_P10507 [mitochondrion] + 0.0047081 holo_prot_P11914 [mitochondrion] + 0.0119136 holo_prot_P0CS90 [mitochondrion] + 0.0238272 holo_prot_P38523 [mitochondrion] + 0.0119136 holo_prot_P42949 [mitochondrion] + 0.0119136 holo_prot_Q01852 [mitochondrion] + 0.0119136 holo_prot_Q07914 [mitochondrion] + 0.0119136 holo_prot_P32897 [mitochondrial membrane] + 0.0119136 holo_prot_P39515 [mitochondrial membrane] + 0.0119136 holo_prot_P53220 [mitochondrial membrane] + 0.0119136 holo_prot_Q02776 [mitochondrial membrane] + 0.00497222 holo_prot_P07213 [mitochondrial outer membrane] + 0.00994444 holo_prot_P23644 [mitochondrial outer membrane] + 0.00994444 holo_prot_P33448 [mitochondrial outer membrane] + 0.00497222 holo_prot_P35180 [mitochondrial outer membrane] + 0.00994444 holo_prot_P49334 [mitochondrial outer membrane] + 0.00994444 holo_prot_P53507 [mitochondrial outer membrane] + 0.00994444 holo_prot_P80967 [mitochondrial outer membrane] → 30.48 ADP [mitochondrion] + 30.48 H+ [mitochondrion] + 30.48 phosphate [mitochondrion] + 2.7 PMF [mitochondrion] + apo_prot_P19414 [mitochondrion] + prot_presequence [mitochondrion] | several | - | TOM5 [YPR133W-A] and TOM6 [YOR045W] and TOM7 [YNL070W] and TOM20 [YGR082W] and TOM22 [YNL131W] and TOM40 [YMR203W] and TOM70 [YNL121C] and TIM17 [YJL143W] and TIM21 [YGR033C] and TIM23 [YNR017W] and TIM50 [YPL063W] and TIM44 [YIL022W] and PAM16 [YJL104W] and PAM18 [YLR008C] and SSC1 [YJR045C] and MGE1 [YOR232W] and MAS1 [YLR163C] and MAS2 [YHR024C] and ICP55 [YER078C] and ACO1 [YLR304C] | -
prot_P19414_modification_m | [4Fe-4S] iron-sulfur cluster + apo_prot_P19414 → holo_prot_P19414 | mitochondrion | - | NFU1 [YKL040C] | -
holo_prot_P19516 translocation | 0.84 ATP [mitochondrion] + 0.84 H2O [mitochondrion] + 6.3 PMF [mitochondrial intermembrane space] + holo_prot_P19516 [cytoplasm] + 0.0047081 holo_prot_P40051 [mitochondrion] + 0.0047081 holo_prot_P10507 [mitochondrion] + 0.0047081 holo_prot_P11914 [mitochondrion] + 0.00994444 holo_prot_P39952 [mitochondrial membrane] + 0.0119136 holo_prot_P32897 [mitochondrial membrane] + 0.0119136 holo_prot_P39515 [mitochondrial membrane] + 0.0119136 holo_prot_P53220 [mitochondrial membrane] + 0.0119136 holo_prot_Q02776 [mitochondrial membrane] + 0.00497222 holo_prot_P07213 [mitochondrial outer membrane] + 0.00994444 holo_prot_P23644 [mitochondrial outer membrane] + 0.00994444 holo_prot_P33448 [mitochondrial outer membrane] + 0.00497222 holo_prot_P35180 [mitochondrial outer membrane] + 0.00994444 holo_prot_P49334 [mitochondrial outer membrane] + 0.00994444 holo_prot_P53507 [mitochondrial outer membrane] + 0.00994444 holo_prot_P80967 [mitochondrial outer membrane] → 0.84 ADP [mitochondrion] + 0.84 H+ [mitochondrion] + 0.84 phosphate [mitochondrion] + 6.3 PMF [mitochondrion] + prot_presequence [mitochondrion] + holo_prot_P19516 [mitochondrial membrane] | several | - | TOM5 [YPR133W-A] and TOM6 [YOR045W] and TOM7 [YNL070W] and TOM20 [YGR082W] and TOM22 [YNL131W] and TOM40 [YMR203W] and TOM70 [YNL121C] and TIM17 [YJL143W] and TIM21 [YGR033C] and TIM23 [YNR017W] and TIM50 [YPL063W] and TIM44 [YIL022W] and PAM16 [YJL104W] and PAM18 [YLR008C] and SSC1 [YJR045C] and MGE1 [YOR232W] and OXA1 [YER154W] and MAS1 [YLR163C] and MAS2 [YHR024C] and ICP55 [YER078C] and COX11 [YPL132W] | -
holo_prot_P20967 translocation | 39.12 ATP [mitochondrion] + 39.12 H2O [mitochondrion] + 4.5 PMF [mitochondrial intermembrane space] + holo_prot_P20967 [cytoplasm] + 0.0047081 holo_prot_P40051 [mitochondrion] + 0.0047081 holo_prot_P10507 [mitochondrion] + 0.0047081 holo_prot_P11914 [mitochondrion] + 0.0119136 holo_prot_P0CS90 [mitochondrion] + 0.0238272 holo_prot_P38523 [mitochondrion] + 0.0119136 holo_prot_P42949 [mitochondrion] + 0.0119136 holo_prot_Q01852 [mitochondrion] + 0.0119136 holo_prot_Q07914 [mitochondrion] + 0.0119136 holo_prot_P32897 [mitochondrial membrane] + 0.0119136 holo_prot_P39515 [mitochondrial membrane] + 0.0119136 holo_prot_P53220 [mitochondrial membrane] + 0.0119136 holo_prot_Q02776 [mitochondrial membrane] + 0.00497222 holo_prot_P07213 [mitochondrial outer membrane] + 0.00994444 holo_prot_P23644 [mitochondrial outer membrane] + 0.00994444 holo_prot_P33448 [mitochondrial outer membrane] + 0.00497222 holo_prot_P35180 [mitochondrial outer membrane] + 0.00994444 holo_prot_P49334 [mitochondrial outer membrane] + 0.00994444 holo_prot_P53507 [mitochondrial outer membrane] + 0.00994444 holo_prot_P80967 [mitochondrial outer membrane] → 39.12 ADP [mitochondrion] + 39.12 H+ [mitochondrion] + 39.12 phosphate [mitochondrion] + 4.5 PMF [mitochondrion] + prot_presequence [mitochondrion] + holo_prot_P20967 [mitochondrion] | several | - | TOM5 [YPR133W-A] and TOM6 [YOR045W] and TOM7 [YNL070W] and TOM20 [YGR082W] and TOM22 [YNL131W] and TOM40 [YMR203W] and TOM70 [YNL121C] and TIM17 [YJL143W] and TIM21 [YGR033C] and TIM23 [YNR017W] and TIM50 [YPL063W] and TIM44 [YIL022W] and PAM16 [YJL104W] and PAM18 [YLR008C] and SSC1 [YJR045C] and MGE1 [YOR232W] and MAS1 [YLR163C] and MAS2 [YHR024C] and ICP55 [YER078C] and KGD1 [YIL125W] | -
holo_prot_P21306 translocation | 1.52 ATP [mitochondrion] + 1.52 H2O [mitochondrion] + 3.6 PMF [mitochondrial intermembrane space] + holo_prot_P21306 [cytoplasm] + 0.0047081 holo_prot_P10507 [mitochondrion] + 0.0047081 holo_prot_P11914 [mitochondrion] + 0.0119136 holo_prot_P0CS90 [mitochondrion] + 0.0238272 holo_prot_P38523 [mitochondrion] + 0.0119136 holo_prot_P42949 [mitochondrion] + 0.0119136 holo_prot_Q01852 [mitochondrion] + 0.0119136 holo_prot_Q07914 [mitochondrion] + 0.0119136 holo_prot_P32897 [mitochondrial membrane] + 0.0119136 holo_prot_P39515 [mitochondrial membrane] + 0.0119136 holo_prot_P53220 [mitochondrial membrane] + 0.0119136 holo_prot_Q02776 [mitochondrial membrane] + 0.00497222 holo_prot_P07213 [mitochondrial outer membrane] + 0.00994444 holo_prot_P23644 [mitochondrial outer membrane] + 0.00994444 holo_prot_P33448 [mitochondrial outer membrane] + 0.00497222 holo_prot_P35180 [mitochondrial outer membrane] + 0.00994444 holo_prot_P49334 [mitochondrial outer membrane] + 0.00994444 holo_prot_P53507 [mitochondrial outer membrane] + 0.00994444 holo_prot_P80967 [mitochondrial outer membrane] → 1.52 ADP [mitochondrion] + 1.52 H+ [mitochondrion] + 1.52 phosphate [mitochondrion] + 3.6 PMF [mitochondrion] + prot_presequence [mitochondrion] + holo_prot_P21306 [mitochondrial membrane] | several | - | TOM5 [YPR133W-A] and TOM6 [YOR045W] and TOM7 [YNL070W] and TOM20 [YGR082W] and TOM22 [YNL131W] and TOM40 [YMR203W] and TOM70 [YNL121C] and TIM17 [YJL143W] and TIM21 [YGR033C] and TIM23 [YNR017W] and TIM50 [YPL063W] and TIM44 [YIL022W] and PAM16 [YJL104W] and PAM18 [YLR008C] and SSC1 [YJR045C] and MGE1 [YOR232W] and MAS1 [YLR163C] and MAS2 [YHR024C] and ATP15 [YPL271W] | -
apo_prot_P00401 translocation | apo_prot_P00401 [mitochondrion] + 0.00994444 holo_prot_P39952 [mitochondrial membrane] + 0.00497222 holo_prot_P07213 [mitochondrial outer membrane] + 0.00994444 holo_prot_P23644 [mitochondrial outer membrane] + 0.00994444 holo_prot_P33448 [mitochondrial outer membrane] + 0.00497222 holo_prot_P35180 [mitochondrial outer membrane] + 0.00994444 holo_prot_P49334 [mitochondrial outer membrane] + 0.00994444 holo_prot_P53507 [mitochondrial outer membrane] + 0.00994444 holo_prot_P80967 [mitochondrial outer membrane] → apo_prot_P00401 [mitochondrial membrane] | several | - | OXA1 [YER154W] | -
prot_P00401_modification_mm | heme a [mitochondrion] + apo_prot_P00401 [mitochondrial membrane] → holo_prot_P00401 [mitochondrial membrane] | several | - | - | -
holo_prot_P00410 translocation | holo_prot_P00410 [mitochondrion] + 0.00994444 holo_prot_P39952 [mitochondrial membrane] + 0.00497222 holo_prot_P07213 [mitochondrial outer membrane] + 0.00994444 holo_prot_P23644 [mitochondrial outer membrane] + 0.00994444 holo_prot_P33448 [mitochondrial outer membrane] + 0.00497222 holo_prot_P35180 [mitochondrial outer membrane] + 0.00994444 holo_prot_P49334 [mitochondrial outer membrane] + 0.00994444 holo_prot_P53507 [mitochondrial outer membrane] + 0.00994444 holo_prot_P80967 [mitochondrial outer membrane] → holo_prot_P00410 [mitochondrial membrane] | several | - | OXA1 [YER154W] | -
holo_prot_P00420 translocation | holo_prot_P00420 [mitochondrion] + 0.00994444 holo_prot_P39952 [mitochondrial membrane] + 0.00497222 holo_prot_P07213 [mitochondrial outer membrane] + 0.00994444 holo_prot_P23644 [mitochondrial outer membrane] + 0.00994444 holo_prot_P33448 [mitochondrial outer membrane] + 0.00497222 holo_prot_P35180 [mitochondrial outer membrane] + 0.00994444 holo_prot_P49334 [mitochondrial outer membrane] + 0.00994444 holo_prot_P53507 [mitochondrial outer membrane] + 0.00994444 holo_prot_P80967 [mitochondrial outer membrane] → holo_prot_P00420 [mitochondrial membrane] | several | - | OXA1 [YER154W] | -
holo_prot_P00854 translocation | holo_prot_P00854 [mitochondrion] + 0.00994444 holo_prot_P39952 [mitochondrial membrane] + 0.00497222 holo_prot_P07213 [mitochondrial outer membrane] + 0.00994444 holo_prot_P23644 [mitochondrial outer membrane] + 0.00994444 holo_prot_P33448 [mitochondrial outer membrane] + 0.00497222 holo_prot_P35180 [mitochondrial outer membrane] + 0.00994444 holo_prot_P49334 [mitochondrial outer membrane] + 0.00994444 holo_prot_P53507 [mitochondrial outer membrane] + 0.00994444 holo_prot_P80967 [mitochondrial outer membrane] → holo_prot_P00854 [mitochondrial membrane] | several | - | OXA1 [YER154W] | -
holo_prot_P00856 translocation | holo_prot_P00856 [mitochondrion] + 0.00994444 holo_prot_P39952 [mitochondrial membrane] + 0.00497222 holo_prot_P07213 [mitochondrial outer membrane] + 0.00994444 holo_prot_P23644 [mitochondrial outer membrane] + 0.00994444 holo_prot_P33448 [mitochondrial outer membrane] + 0.00497222 holo_prot_P35180 [mitochondrial outer membrane] + 0.00994444 holo_prot_P49334 [mitochondrial outer membrane] + 0.00994444 holo_prot_P53507 [mitochondrial outer membrane] + 0.00994444 holo_prot_P80967 [mitochondrial outer membrane] → holo_prot_P00856 [mitochondrial membrane] | several | - | OXA1 [YER154W] | -
holo_prot_P21592 translocation | 12.52 ATP [mitochondrion] + 12.52 H2O [mitochondrion] + 4.5 PMF [mitochondrial intermembrane space] + holo_prot_P21592 [cytoplasm] + 0.0047081 holo_prot_P10507 [mitochondrion] + 0.0047081 holo_prot_P11914 [mitochondrion] + 0.00994444 holo_prot_P39952 [mitochondrial membrane] + 0.0119136 holo_prot_P32897 [mitochondrial membrane] + 0.0119136 holo_prot_P39515 [mitochondrial membrane] + 0.0119136 holo_prot_P53220 [mitochondrial membrane] + 0.0119136 holo_prot_Q02776 [mitochondrial membrane] + 0.00497222 holo_prot_P07213 [mitochondrial outer membrane] + 0.00994444 holo_prot_P23644 [mitochondrial outer membrane] + 0.00994444 holo_prot_P33448 [mitochondrial outer membrane] + 0.00497222 holo_prot_P35180 [mitochondrial outer membrane] + 0.00994444 holo_prot_P49334 [mitochondrial outer membrane] + 0.00994444 holo_prot_P53507 [mitochondrial outer membrane] + 0.00994444 holo_prot_P80967 [mitochondrial outer membrane] → 12.52 ADP [mitochondrion] + 12.52 H+ [mitochondrion] + 12.52 phosphate [mitochondrion] + 4.5 PMF [mitochondrion] + prot_presequence [mitochondrion] + holo_prot_P21592 [mitochondrial membrane] | several | - | TOM5 [YPR133W-A] and TOM6 [YOR045W] and TOM7 [YNL070W] and TOM20 [YGR082W] and TOM22 [YNL131W] and TOM40 [YMR203W] and TOM70 [YNL121C] and TIM17 [YJL143W] and TIM21 [YGR033C] and TIM23 [YNR017W] and TIM50 [YPL063W] and TIM44 [YIL022W] and PAM16 [YJL104W] and PAM18 [YLR008C] and SSC1 [YJR045C] and MGE1 [YOR232W] and OXA1 [YER154W] and MAS1 [YLR163C] and MAS2 [YHR024C] and COX10 [YPL172C] | -
holo_prot_P32191 translocation | 0.92 ATP [mitochondrion] + 0.92 H2O [mitochondrion] + 2.7 PMF [mitochondrial intermembrane space] + holo_prot_P32191 [cytoplasm] + 0.0047081 holo_prot_P10507 [mitochondrion] + 0.0047081 holo_prot_P11914 [mitochondrion] + 0.00994444 holo_prot_P39952 [mitochondrial membrane] + 0.0119136 holo_prot_P32897 [mitochondrial membrane] + 0.0119136 holo_prot_P39515 [mitochondrial membrane] + 0.0119136 holo_prot_P53220 [mitochondrial membrane] + 0.0119136 holo_prot_Q02776 [mitochondrial membrane] + 0.00497222 holo_prot_P07213 [mitochondrial outer membrane] + 0.00994444 holo_prot_P23644 [mitochondrial outer membrane] + 0.00994444 holo_prot_P33448 [mitochondrial outer membrane] + 0.00497222 holo_prot_P35180 [mitochondrial outer membrane] + 0.00994444 holo_prot_P49334 [mitochondrial outer membrane] + 0.00994444 holo_prot_P53507 [mitochondrial outer membrane] + 0.00994444 holo_prot_P80967 [mitochondrial outer membrane] → 0.92 ADP [mitochondrion] + 0.92 H+ [mitochondrion] + 0.92 phosphate [mitochondrion] + 2.7 PMF [mitochondrion] + prot_presequence [mitochondrion] + holo_prot_P32191 [mitochondrial membrane] | several | - | TOM5 [YPR133W-A] and TOM6 [YOR045W] and TOM7 [YNL070W] and TOM20 [YGR082W] and TOM22 [YNL131W] and TOM40 [YMR203W] and TOM70 [YNL121C] and TIM17 [YJL143W] and TIM21 [YGR033C] and TIM23 [YNR017W] and TIM50 [YPL063W] and TIM44 [YIL022W] and PAM16 [YJL104W] and PAM18 [YLR008C] and SSC1 [YJR045C] and MGE1 [YOR232W] and OXA1 [YER154W] and MAS1 [YLR163C] and MAS2 [YHR024C] and GUT2 [YIL155C] | -
holo_prot_P32340 translocation | 1.96 ATP [mitochondrion] + 1.96 H2O [mitochondrion] + 3.6 PMF [mitochondrial intermembrane space] + holo_prot_P32340 [cytoplasm] + 0.0047081 holo_prot_P10507 [mitochondrion] + 0.0047081 holo_prot_P11914 [mitochondrion] + 0.00994444 holo_prot_P39952 [mitochondrial membrane] + 0.0119136 holo_prot_P32897 [mitochondrial membrane] + 0.0119136 holo_prot_P39515 [mitochondrial membrane] + 0.0119136 holo_prot_P53220 [mitochondrial membrane] + 0.0119136 holo_prot_Q02776 [mitochondrial membrane] + 0.00497222 holo_prot_P07213 [mitochondrial outer membrane] + 0.00994444 holo_prot_P23644 [mitochondrial outer membrane] + 0.00994444 holo_prot_P33448 [mitochondrial outer membrane] + 0.00497222 holo_prot_P35180 [mitochondrial outer membrane] + 0.00994444 holo_prot_P49334 [mitochondrial outer membrane] + 0.00994444 holo_prot_P53507 [mitochondrial outer membrane] + 0.00994444 holo_prot_P80967 [mitochondrial outer membrane] → 1.96 ADP [mitochondrion] + 1.96 H+ [mitochondrion] + 1.96 phosphate [mitochondrion] + 3.6 PMF [mitochondrion] + prot_presequence [mitochondrion] + holo_prot_P32340 [mitochondrial membrane] | several | - | TOM5 [YPR133W-A] and TOM6 [YOR045W] and TOM7 [YNL070W] and TOM20 [YGR082W] and TOM22 [YNL131W] and TOM40 [YMR203W] and TOM70 [YNL121C] and TIM17 [YJL143W] and TIM21 [YGR033C] and TIM23 [YNR017W] and TIM50 [YPL063W] and TIM44 [YIL022W] and PAM16 [YJL104W] and PAM18 [YLR008C] and SSC1 [YJR045C] and MGE1 [YOR232W] and OXA1 [YER154W] and MAS1 [YLR163C] and MAS2 [YHR024C] and NDI1 [YML120C] | -
NADH:ubiquinone oxidoreductase (No1) | H+ [mitochondrion] + NADH [mitochondrion] + ubiquinone-6 [mitochondrial membrane] + 5.5556e-07 holo_prot_P32340 [mitochondrial membrane] → NAD [mitochondrion] + ubiquinol-6 [mitochondrial membrane] | several | - | NDI1 [YML120C] | -
holo_prot_P32378 translocation | 11.24 ATP [mitochondrion] + 11.24 H2O [mitochondrion] + 6.3 PMF [mitochondrial intermembrane space] + holo_prot_P32378 [cytoplasm] + 0.0047081 holo_prot_P10507 [mitochondrion] + 0.0047081 holo_prot_P11914 [mitochondrion] + 0.00994444 holo_prot_P39952 [mitochondrial membrane] + 0.0119136 holo_prot_P32897 [mitochondrial membrane] + 0.0119136 holo_prot_P39515 [mitochondrial membrane] + 0.0119136 holo_prot_P53220 [mitochondrial membrane] + 0.0119136 holo_prot_Q02776 [mitochondrial membrane] + 0.00497222 holo_prot_P07213 [mitochondrial outer membrane] + 0.00994444 holo_prot_P23644 [mitochondrial outer membrane] + 0.00994444 holo_prot_P33448 [mitochondrial outer membrane] + 0.00497222 holo_prot_P35180 [mitochondrial outer membrane] + 0.00994444 holo_prot_P49334 [mitochondrial outer membrane] + 0.00994444 holo_prot_P53507 [mitochondrial outer membrane] + 0.00994444 holo_prot_P80967 [mitochondrial outer membrane] → 11.24 ADP [mitochondrion] + 11.24 H+ [mitochondrion] + 11.24 phosphate [mitochondrion] + 6.3 PMF [mitochondrion] + prot_presequence [mitochondrion] + holo_prot_P32378 [mitochondrial membrane] | several | - | TOM5 [YPR133W-A] and TOM6 [YOR045W] and TOM7 [YNL070W] and TOM20 [YGR082W] and TOM22 [YNL131W] and TOM40 [YMR203W] and TOM70 [YNL121C] and TIM17 [YJL143W] and TIM21 [YGR033C] and TIM23 [YNR017W] and TIM50 [YPL063W] and TIM44 [YIL022W] and PAM16 [YJL104W] and PAM18 [YLR008C] and SSC1 [YJR045C] and MGE1 [YOR232W] and OXA1 [YER154W] and MAS1 [YLR163C] and MAS2 [YHR024C] and COQ2 [YNR041C] | -
holo_prot_P32799 translocation | 0.72 ATP [mitochondrion] + 0.72 H2O [mitochondrion] + 2.7 PMF [mitochondrial intermembrane space] + holo_prot_P32799 [cytoplasm] + 0.0047081 holo_prot_P10507 [mitochondrion] + 0.0047081 holo_prot_P11914 [mitochondrion] + 0.00994444 holo_prot_P39952 [mitochondrial membrane] + 0.0119136 holo_prot_P32897 [mitochondrial membrane] + 0.0119136 holo_prot_P39515 [mitochondrial membrane] + 0.0119136 holo_prot_P53220 [mitochondrial membrane] + 0.0119136 holo_prot_Q02776 [mitochondrial membrane] + 0.00497222 holo_prot_P07213 [mitochondrial outer membrane] + 0.00994444 holo_prot_P23644 [mitochondrial outer membrane] + 0.00994444 holo_prot_P33448 [mitochondrial outer membrane] + 0.00497222 holo_prot_P35180 [mitochondrial outer membrane] + 0.00994444 holo_prot_P49334 [mitochondrial outer membrane] + 0.00994444 holo_prot_P53507 [mitochondrial outer membrane] + 0.00994444 holo_prot_P80967 [mitochondrial outer membrane] → 0.72 ADP [mitochondrion] + 0.72 H+ [mitochondrion] + 0.72 phosphate [mitochondrion] + 2.7 PMF [mitochondrion] + prot_presequence [mitochondrion] + holo_prot_P32799 [mitochondrial membrane] | several | - | TOM5 [YPR133W-A] and TOM6 [YOR045W] and TOM7 [YNL070W] and TOM20 [YGR082W] and TOM22 [YNL131W] and TOM40 [YMR203W] and TOM70 [YNL121C] and TIM17 [YJL143W] and TIM21 [YGR033C] and TIM23 [YNR017W] and TIM50 [YPL063W] and TIM44 [YIL022W] and PAM16 [YJL104W] and PAM18 [YLR008C] and SSC1 [YJR045C] and MGE1 [YOR232W] and OXA1 [YER154W] and MAS1 [YLR163C] and MAS2 [YHR024C] and COX13 [YGL191W] | -